Pathway: Toluene degradation - Pectobacterium quasiaquaticum
KEGG pathway pqu00623
Organism: Pectobacterium quasiaquaticum (Prokaryotes > Bacteria > Enterobacteria > Pectobacterium)
Genes are placed on KEGG's reference pathway by orthology. The organism may not use every step.
Class: Metabolism > Xenobiotics biodegradation and metabolism

## Reactions
3-Chloro-2-methyldienelactone => 3-Chloro-2-methylmaleylacetate. 3-Chloro-2-methyldienelactone + H2O <=> 3-Chloro-2-methylmaleylacetate (R09220, EC 3.1.1.45). Catalysed by carboxymethylenebutenolidase: IG609_019255.
2-Chloro-5-methyl-cis-dienelactone => 2-Chloro-5-methylmaleylacetate. 2-Chloro-5-methyl-cis-dienelactone + H2O <=> 2-Chloro-5-methylmaleylacetate (R09222, EC 3.1.1.45). Catalysed by carboxymethylenebutenolidase: IG609_019255.
